# Histidine metabolism - Streptococcus ratti
KEGG pathway srat00340
Organism: Streptococcus ratti (Prokaryotes > Bacteria > Bacilli > Streptococcus)
Projected from a reference pathway through KEGG orthologs, so not all of it need apply to this organism.
Class: Metabolism > Amino acid metabolism

## Histidine biosynthesis, PRPP => histidine (module M00026, complete in this genome)
1. 5-Phospho-alpha-D-ribose 1-diphosphate <=> 1-(5-Phospho-D-ribosyl)-ATP. 1-(5-Phospho-D-ribosyl)-ATP + Diphosphate <=> ATP + 5-Phospho-alpha-D-ribose 1-diphosphate (R01071, EC 2.4.2.17). Catalysed by ATP phosphoribosyltransferase: FY406_07315; ATP phosphoribosyltransferase regulatory subunit: FY406_07310.
2. 1-(5-Phospho-D-ribosyl)-ATP => Phosphoribosyl-AMP. 1-(5-Phospho-D-ribosyl)-ATP + H2O <=> Phosphoribosyl-AMP + Diphosphate (R04035, EC 3.6.1.31). Catalysed by phosphoribosyl-ATP pyrophosphohydrolase: hisE (FY406_07355).
3. Phosphoribosyl-AMP => 5-(5-Phospho-D-ribosylaminoformimino)-1-(5-phosphoribosyl)-imidazole-4-carboxamide. Phosphoribosyl-AMP + H2O <=> 5-(5-Phospho-D-ribosylaminoformimino)-1-(5-phosphoribosyl)-imidazole-4-carboxamide (R04037, EC 3.5.4.19). Catalysed by phosphoribosyl-AMP cyclohydrolase: hisI (FY406_07350).
4. 5-(5-Phospho-D-ribosylaminoformimino)-1-(5-phosphoribosyl)-imidazole-4-carboxamide <=> N-(5'-Phospho-D-1'-ribulosylformimino)-5-amino-1-(5''-phospho-D-ribosyl)-4-imidazolecarboxamide (R04640, EC 5.3.1.16). Catalysed by phosphoribosylformimino-5-aminoimidazole carboxamide ribotide isomerase: hisA (FY406_07340).
5. N-(5'-Phospho-D-1'-ribulosylformimino)-5-amino-1-(5''-phospho-D-ribosyl)-4-imidazolecarboxamide => D-erythro-1-(Imidazol-4-yl)glycerol 3-phosphate. N-(5'-Phospho-D-1'-ribulosylformimino)-5-amino-1-(5''-phospho-D-ribosyl)-4-imidazolecarboxamide + L-Glutamine <=> D-erythro-1-(Imidazol-4-yl)glycerol 3-phosphate + 1-(5'-Phosphoribosyl)-5-amino-4-imidazolecarboxamide + L-Glutamate (R04558, EC 4.3.2.10). Catalysed by imidazole glycerol-phosphate synthase subunit HisF: hisF (FY406_07345); imidazole glycerol-phosphate synthase subunit HisH: hisH (FY406_07335).
6. D-erythro-1-(Imidazol-4-yl)glycerol 3-phosphate => 3-(Imidazol-4-yl)-2-oxopropyl phosphate. D-erythro-1-(Imidazol-4-yl)glycerol 3-phosphate <=> 3-(Imidazol-4-yl)-2-oxopropyl phosphate + H2O (R03457, EC 4.2.1.19). Catalysed by imidazoleglycerol-phosphate dehydratase: hisB (FY406_07330).
7. 3-(Imidazol-4-yl)-2-oxopropyl phosphate <=> L-Histidinol phosphate. L-Histidinol phosphate + 2-Oxoglutarate <=> 3-(Imidazol-4-yl)-2-oxopropyl phosphate + L-Glutamate (R03243, EC 2.6.1.9). Catalysed by histidinol-phosphate aminotransferase: FY406_07305.
8. L-Histidinol phosphate => L-Histidinol. L-Histidinol phosphate + H2O <=> L-Histidinol + Orthophosphate (R03013, EC 3.1.3.15). Catalysed by histidinol-phosphatase (PHP family): FY406_10185.
9. L-Histidinol => L-Histidinal. L-Histidinol + NAD+ <=> L-Histidinal + NADH + H+ (R03012, EC 1.1.1.23). Catalysed by histidinol dehydrogenase: hisD (FY406_07320).
10. L-Histidinal => L-Histidine. L-Histidinal + H2O + NAD+ <=> L-Histidine + NADH + H+ (R01163, EC 1.1.1.23). Catalysed by histidinol dehydrogenase: hisD.

## Further reactions
  Urocanate => Dihydrourocanate. Dihydrourocanate + Acceptor <=> Urocanate + Reduced acceptor (R10330, EC 1.3.99.33). Catalysed by urocanate reductase: FY406_03685.

## Modules complete in this genome
  Histidine biosynthesis, PRPP => histidine (M00026)
